Organism: Beta vulgaris subsp. vulgaris
Source: MapMan bin assignment (MapMan store resource 534)

Component (1):
bv_011580_qkzp

Component (1):
bv2_045350_thnd

MapMan bin: Cell wall organisation > pectin > homogalacturonan > biosynthesis > GAUT1:GAUT7 galacturonosyltransferase heterodimer
Identifier: 21.3.1.1.1
Parent bin: Cell wall organisation > pectin > homogalacturonan > biosynthesis
Child terms with annotated genes: Cell wall organisation > pectin > homogalacturonan > biosynthesis > GAUT1:GAUT7 galacturonosyltransferase heterodimer > component GAUT1 (1); Cell wall organisation > pectin > homogalacturonan > biosynthesis > GAUT1:GAUT7 galacturonosyltransferase heterodimer > component GAUT7 (1)
